Organism: Drosophila busckii. Proteins placed by automatic annotation (unreviewed entries).

Sub-pathway: L-glutamate from 2-oxoglutarate and L-glutamine (NAD(+) route)
Step 1 of 1: glutamate synthase (NADH) (EC 1.4.1.14). Genes: Dbus_chr3Lg167 (A0A0M4EH60)
  2 L-glutamate + NAD(+) = L-glutamine + 2-oxoglutarate + NADH + H(+) [RHEA:13753]

Pathway: L-glutamate biosynthesis via GLT pathway (amino-acid biosynthesis) in Drosophila busckii.
